Organism: Sorghum bicolor
Source: SorghumBicolorCyc table of 20230103 (computationally predicted pathway/genome database)

Reactions in order:
1. ATP + L-aspartate + L-glutamine + H2O => AMP + diphosphate + L-asparagine + L-glutamate + H+ (EC 6.3.5.4)
   enzyme: L-aspartate:L-glutamine amido-ligase (AMP-forming), encoded by Sobic.001G406800, Sobic.008G139800, Sobic.005G003200, Sobic.010G110000

Genes (4): Sobic.001G406800, Sobic.008G139800, Sobic.005G003200, Sobic.010G110000

This is the pathway L-asparagine biosynthesis I

Identifier: ASPARAGINE-BIOSYNTHESIS
Pathway class: L-asparagine Biosynthesis
Part of: superpathway of L-asparagine biosynthesis
Linked pathways: L-aspartate -> L-aspartate biosynthesis
Evidence in the reference record: experimental

Summary (from the reference record of this pathway):
In addition to be a building block for protein synthesis, asparagine, along with glutamate, glutamine, and aspartate are used to transport nitrogen through out the plant, and they represent 70% total free amino acids in Arabidopsis. Nitrogen is first assimilated from the soil into glutamine and glutamate via glutamine synthetase and glutamate synthase, and later into aspartate and asparagine via aspartate aminotransferase and asparagine synthetase. There are six genes in Arabidopsis that encode aspartate aminotransferase, two for the cytosolic isoform (ASP2 and ASP4), two (ASP5 and AtAAT) for the chloroplast, one (ASP1) for mitochondrial, and one (ASP3) for peroxisomal. ASP2 encodes the major cytosolic isoform. It is responsible for synthesizing the bulk of aspartate in the light, which supplies the precursor for asparagine synthesis in the dark[PMID 12068109]. The chloroplast, mitochondrial and peroxisomal isoforms, along with malate dehydrogenase, are predicted to be involved in shuttling reducing powers (NADH) between subcellular compartments via the malate-aspartate shuttle[PMID 16623902]. There are three genes in Arabidopsis encoding asparagine synthetase. ASN1 and ASN2 are the predominantly expressed genes, and they are mainly detected in the shoots. ASN1 is indicated to be involved in asparagine synthesis in the dark, for nitrogen storage and transport. ASN2 is predicted to be involved in asparagine synthesis in the light, for protein biosynthesis, or for ammonia detoxification under ammonia rich conditions[PMID 9881155].
